# Solute transport > carrier-mediated transport > MFS superfamily > nitrate transporter (NRT2)

Organism: Brachypodium distachyon
Source: MapMan bin assignment (PLAZA 5.0)

Genes assigned to this bin (7):
Bradi2g26210, LOC100822017, LOC100826356, LOC100833586, LOC100835409, LOC100841859, LOC100844383

Identifier: 24.2.2.10
Parent bin: Solute transport > carrier-mediated transport > MFS superfamily
